MapMan bin: RNA biosynthesis > RNA polymerase II-dependent transcription > transcription elongation
Species: Durio zibethinus
Database: MapMan bin assignment (PLAZA 5.0)
Identifier: 15.3.5
Parent bin: RNA biosynthesis > RNA polymerase II-dependent transcription
Child terms with annotated genes: RNA biosynthesis > RNA polymerase II-dependent transcription > transcription elongation > PAF1C transcription initiation and elongation complex (11); RNA biosynthesis > RNA polymerase II-dependent transcription > transcription elongation > ELONGATOR transcription elongation complex (8); RNA biosynthesis > RNA polymerase II-dependent transcription > transcription elongation > SPT4-SPT5 transcription elongation complex (4); RNA biosynthesis > RNA polymerase II-dependent transcription > transcription elongation > SPT6-IWS1 transcription elongation complex (8); RNA biosynthesis > RNA polymerase II-dependent transcription > transcription elongation > regulatory protein (MINIYO) (1); RNA biosynthesis > RNA polymerase II-dependent transcription > transcription elongation > TFIIs transcription elongation factor (1)

RNA biosynthesis > RNA polymerase II-dependent transcription > transcription elongation > PAF1C transcription initiation and elongation complex (11):
- Duzib052G0918
- Duzib150G0508
- Duzib150G1015
- Duzib160G0164
- Duzib160G0376
- Duzib168G1011
- Duzib168G2095
- Duzib192G0488
- Duzib205G0813
- Duzib235G0505
- Duzib235G1026

RNA biosynthesis > RNA polymerase II-dependent transcription > transcription elongation > ELONGATOR transcription elongation complex (8):
- Duzib084G0269
- Duzib106G0492
- Duzib114G0197
- Duzib128G0185
- Duzib138G1322
- Duzib248G1599
- Duzib251G0397
- Duzib268G0538

RNA biosynthesis > RNA polymerase II-dependent transcription > transcription elongation > SPT4-SPT5 transcription elongation complex (4):
- Duzib041G0436
- Duzib116G0915
- Duzib132G0727
- Duzib248G0155

RNA biosynthesis > RNA polymerase II-dependent transcription > transcription elongation > SPT6-IWS1 transcription elongation complex (8):
- Duzib106G1211
- Duzib114G0644
- Duzib114G0695
- Duzib170G0146
- Duzib170G0401
- Duzib170G0540
- Duzib170G0891
- Duzib205G0674

RNA biosynthesis > RNA polymerase II-dependent transcription > transcription elongation > regulatory protein (MINIYO) (1):
- Duzib132G0529

RNA biosynthesis > RNA polymerase II-dependent transcription > transcription elongation > TFIIs transcription elongation factor (1):
Duzib151G1136
